One subsystem of AGORA2 Paeniclostridium sordellii DA108, a genome-scale metabolic model of Paeniclostridium sordellii DA108, version 2.01: 11 reactions and 1 gene.
Reactions are grouped by the subsystem they have in other AGORA2 strains.

1. 2-octaprenyl-6-methoxyphenol hydroxylase (anaerobic), EC 1.14.13.-
   2-Octaprenyl-6-methoxyphenol + 2 ATP + 3 H2O + NAD+ => 2-Octaprenyl-6-methoxy-1,4-benzoquinol + 2 ADP + 3 H+ + NADH + 2 phosphate  (cytoplasm)

2. 2-Octaprenyl-6-methoxy-benzoquinol methylase, EC 2.1.1.201
   2-Octaprenyl-6-methoxy-1,4-benzoquinol + S-Adenosyl-L-methionine => 2-Octaprenyl-3-methyl-6-methoxy- 1,4-benzoquinol + S-Adenosyl-L-homocysteine + H+  (cytoplasm)
   MetaNetX MNXR69584

3. 2-Octaprenyl-3-methyl-6-methoxy-1,4-benzoquinol hydroxylase (anaerobic), EC 1.14.13.-
   2-Octaprenyl-3-methyl-6-methoxy- 1,4-benzoquinol + 2 ATP + 3 H2O + NAD+ => 2-Octaprenyl-3-methyl-5-hydroxy-6-methoxy-1,4-benzoquinol + 2 ADP + 3 H+ + NADH + 2 phosphate  (cytoplasm)
   MetaNetX MNXR69587

4. 3-Dimethylubiquinonol 3-methyltransferase, EC 2.1.1.64
   2-Octaprenyl-3-methyl-5-hydroxy-6-methoxy-1,4-benzoquinol + S-Adenosyl-L-methionine => S-Adenosyl-L-homocysteine + H+ + Ubiquinol-8  (cytoplasm)
   MetaNetX MNXR1632

5. S-adenosylmethione:2-demthylmenaquinone methyltransferase (menaquinone 7), reversed, EC 2.1.1.163
   S-Adenosyl-L-homocysteine + H+ + Menaquinone 7 => 2-Demethylmenaquinone 7 + S-Adenosyl-L-methionine  (cytoplasm)
   MetaNetX MNXR81103

6. 1,4-dihydroxy-2-naphthoate polyprenyltransferase, EC 2.5.1.74
   2-Demethylmenaquinone 7 + CO2 + NADH + Diphosphate => 1,4-Dihydroxy-2-naphthoate + all-trans-Heptaprenyl diphosphate + NAD+  (cytoplasm)
   MetaNetX MNXR79883

7. 1,4-dihydroxy-2-naphthoate octaprenyltransferase, EC 2.5.1.74
   1,4-Dihydroxy-2-naphthoate + H+ + all-trans-Octaprenyl diphosphate => 2-Demethylmenaquinol 8 + CO2 + Diphosphate  (cytoplasm)
   MetaNetX MNXR55224

8. S-adenosylmethione:2-demthylmenaquinole methyltransferase (menaquinone 8), EC 2.1.1.163
   2-Demethylmenaquinol 8 + S-Adenosyl-L-methionine => S-Adenosyl-L-homocysteine + H+ + Menaquinol 8  (cytoplasm)
   MetaNetX MNXR710

9. 2-heptaprenyl-1,4-naphthoquinone methyltransferase (EC 2.1.1.163), EC 2.1.1.-
   S-Adenosyl-L-methionine + Demethylphylloquinone <=> S-Adenosyl-L-homocysteine + H+ + phylloquinone  (cytoplasm)
   Genes: Paeniclostridium_sordellii_DA108__.RAST.CDS.2750
   MetaNetX MNXR74897

10. S-adenosylmethione:2-demthylmenaquinone methyltransferase (menaquinone 8)
   2-Demethylmenaquinone 8 + S-Adenosyl-L-methionine => S-Adenosyl-L-homocysteine + H+ + Menaquinone 8  (cytoplasm)
   Genes: Paeniclostridium_sordellii_DA108__.RAST.CDS.2750

11. 2-Octaprenylphenol hydroxylase (anaerobic)
   2-Octaprenylphenol + 2 ATP + 3 H2O + NAD+ => 2-Octaprenyl-6-hydroxyphenol + 2 ADP + 3 H+ + NADH + 2 phosphate  (cytoplasm)
   MetaNetX MNXR3981

Subsystem: Ubiquinone and other terpenoid-quinone biosynthesis